# Secondary metabolism > terpenoids > mevalonate pathway > mevalonate diphosphate decarboxylase

Organism: Oryza sativa ssp. indica
Source: MapMan bin assignment (PLAZA 5.0)

Genes assigned to this bin (1):
- OsR498G0202820900.01

Identifier: 9.1.1.6
Parent bin: Secondary metabolism > terpenoids > mevalonate pathway
